DTTP biosynthesis in Eggerthella guodeyinii

Class: Pyrimidine metabolism. Proteins placed by automatic annotation (unreviewed entries).

Member: thymidylate synthase (FAD) (EC 2.1.1.148). Genes: thyX (GJG86_12625, A0A6N7RPW6)
  dUMP + (6R)-5,10-methylene-5,6,7,8-tetrahydrofolate + NADPH + H(+) = dTMP + (6S)-5,6,7,8-tetrahydrofolate + NADP(+) [RHEA:29043]
